# RNA processing > pre-mRNA splicing > spliceosome-associated non-snRNP MOS4-associated complex (MAC)

Organism: Brassica napus
Source: MapMan bin assignment (PLAZA 5.0)

RNA processing > pre-mRNA splicing > spliceosome-associated non-snRNP MOS4-associated complex (MAC) > core components (26):
A01p36240 A01p37650 A03p49450 A04p25630 A05p12180 A05p31590 A06p06440 A08p34350 A08p36890 A09p17580 A09p49870 A10p02930 A10p11050 C01p46070 C01p47680 C04p15750 C04p62760 C05p02680 C05p07840 C05p44850 C05p47920 C07p47500 C08p01190 C08p13180 C08p32230
C09p21880

RNA processing > pre-mRNA splicing > spliceosome-associated non-snRNP MOS4-associated complex (MAC) > associated components (45):
- A07p42740
- C08p02980
- A04p14940
- C04p21240
- A01p18380
- C09p72070
- A07p04280
- A08p35690
- A09p34380
- C05p31200
- A03p52640
- A06p07370
- A04p22550
- A02p21160
- C01p15050
- C02p57630
- C02p34310
- C05p08850
- A01p12470
- C04p66890
- C05p39530
- C05p46730
- C01p45240
- A02p43220
- C04p58700
- C07p51080
- C03p83500
- A02p38300
- A08p15260
- C06p51340
- C01p29330
- A09p33550
- A05p30810
- A05p25450
- C02p63240
- C07p51230
- A07p20900
- A05p16430
- A03p52800
- C05p37990
- C04p08870
- C04p49130
- C07p06780
- C06p20190
- A05p07400

RNA processing > pre-mRNA splicing > spliceosome-associated non-snRNP MOS4-associated complex (MAC) > recruitment to spliceosome (5):
A03p60550 A08p18880 C01p07840 C03p88280 C07p58460

Identifier: 16.2.5
Parent bin: RNA processing > pre-mRNA splicing
Child terms with annotated genes: RNA processing > pre-mRNA splicing > spliceosome-associated non-snRNP MOS4-associated complex (MAC) > core components (26); RNA processing > pre-mRNA splicing > spliceosome-associated non-snRNP MOS4-associated complex (MAC) > associated components (45); RNA processing > pre-mRNA splicing > spliceosome-associated non-snRNP MOS4-associated complex (MAC) > recruitment to spliceosome (5)
